A KEGG organism pathway
Organism: Rossellomorea marisflavi (Prokaryotes > Bacteria > Bacilli > Rossellomorea)
The steps and any description are KEGG's general ones. This genome's genes are matched to them by orthology.

[Reaction sequence 1]
Step 1: D-Ribulose 5-phosphate + Formaldehyde <=> D-arabino-Hex-3-ulose 6-phosphate (R05338, EC 4.1.2.43). Catalysed by 3-hexulose-6-phosphate synthase: hxlA (D5E69_06120).
Step 2: D-arabino-Hex-3-ulose 6-phosphate <=> D-Fructose 6-phosphate (R05339, EC 5.3.1.27). Catalysed by 6-phospho-3-hexuloisomerase: hxlB (D5E69_06115).
Step 3: D-Fructose 6-phosphate => D-Fructose 1,6-bisphosphate. ATP + D-Fructose 6-phosphate <=> ADP + D-Fructose 1,6-bisphosphate (R00756, EC 2.7.1.11). Catalysed by 6-phosphofructokinase 1: pfkA (D5E69_16300).
Step 4: D-Fructose 1,6-bisphosphate <=> D-Glyceraldehyde 3-phosphate. D-Fructose 1,6-bisphosphate <=> Glycerone phosphate + D-Glyceraldehyde 3-phosphate (R01068, EC 4.1.2.13). Catalysed by fructose-bisphosphate aldolase, class II: D5E69_21075.

[Reaction sequence 2]
Step 1: 3-Phospho-D-glycerate => 3-Phosphonooxypyruvate. 3-Phospho-D-glycerate + NAD+ <=> 3-Phosphonooxypyruvate + NADH + H+ (R01513, EC 1.1.1.95). Catalysed by D-3-phosphoglycerate dehydrogenase / 2-oxoglutarate reductase: D5E69_18955.
Step 2: 3-Phosphonooxypyruvate => O-Phospho-L-serine. O-Phospho-L-serine + 2-Oxoglutarate <=> 3-Phosphonooxypyruvate + L-Glutamate (R04173, EC 2.6.1.52). Catalysed by phosphoserine aminotransferase: serC (D5E69_18960).
Step 3: O-Phospho-L-serine => L-Serine. O-Phospho-L-serine + H2O <=> L-Serine + Orthophosphate (R00582, EC 3.1.3.3). Catalysed by phosphoserine phosphatase: D5E69_12180.

[Further reactions]
  Glycine => L-Serine. 5,10-Methylenetetrahydrofolate + Glycine + H2O <=> Tetrahydrofolate + L-Serine (R00945, EC 2.1.2.1). Catalysed by glycine hydroxymethyltransferase: D5E69_20870.
  2-Phospho-D-glycerate <=> Phosphoenolpyruvate. 2-Phospho-D-glycerate <=> Phosphoenolpyruvate + H2O (R00658, EC 4.2.1.11). Catalysed by enolase 1/2/3: D5E69_18600.
  Oxaloacetate => (S)-Malate. (S)-Malate + NAD+ <=> Oxaloacetate + NADH + H+ (R00342, EC 1.1.1.37). Catalysed by malate dehydrogenase: mdh (D5E69_16265).
  Acetate <=> Acetyl phosphate. ATP + Acetate <=> ADP + Acetyl phosphate (R00315, EC 2.7.2.1). Catalysed by acetate kinase: D5E69_16395.
  Acetyl phosphate <=> Acetyl-CoA. Acetyl-CoA + Orthophosphate <=> CoA + Acetyl phosphate (R00230, EC 2.3.1.8). Catalysed by phosphate acetyltransferase: pta (D5E69_21265).
  Acetate <=> Acetyl-CoA. ATP + Acetate + CoA <=> AMP + Diphosphate + Acetyl-CoA (R00235, EC 6.2.1.1). Catalysed by acetyl-CoA synthetase: D5E69_16445, acsA (D5E69_16525).
  (2R)-3-Sulfolactate => 3-Sulfopyruvate. (2R)-3-Sulfolactate + NAD+ <=> 3-Sulfopyruvate + NADH + H+ (R07136, EC 1.1.1.37). Catalysed by malate dehydrogenase: mdh.
  D-Fructose 1,6-bisphosphate => D-Fructose 6-phosphate. D-Fructose 1,6-bisphosphate + H2O <=> D-Fructose 6-phosphate + Orthophosphate (R00762, EC 3.1.3.11). Catalysed by fructose-1,6-bisphosphatase II: glpX (D5E69_21060).
  L-Serine => 5,10-Methylenetetrahydromethanopterin. L-Serine + 5,6,7,8-Tetrahydromethanopterin <=> 5,10-Methylenetetrahydromethanopterin + Glycine + H2O (R09099, EC 2.1.2.1). Catalysed by glycine hydroxymethyltransferase: D5E69_20870.
  2-Phospho-D-glycerate <=> 3-Phospho-D-glycerate (R01518, EC 5.4.2.11, 5.4.2.12). Catalysed by 2,3-bisphosphoglycerate-dependent phosphoglycerate mutase: D5E69_03835, gpmA (D5E69_18470), D5E69_18745, D5E69_20445; 2,3-bisphosphoglycerate-independent phosphoglycerate mutase: D5E69_18605.
  S-(Hydroxymethyl)glutathione => S-Formylglutathione. S-(Hydroxymethyl)glutathione + NAD+ <=> S-Formylglutathione + NADH + H+ (R06983, EC 1.1.1.284). Catalysed by S-(hydroxymethyl)glutathione dehydrogenase / alcohol dehydrogenase: D5E69_10885.

[Compounds on the reference map, across all species]
CO2; Pyruvate; Acetyl-CoA; Acetate; Oxaloacetate; Glycine; Glyoxylate; Formate; L-Serine; Formaldehyde; Phosphoenolpyruvate; L-Tyrosine; D-Fructose 6-phosphate; Tetrahydrofolate; Glycerone phosphate; D-Glyceraldehyde 3-phosphate; Methanol; 5,10-Methylenetetrahydrofolate; (S)-Malate; Hydroxypyruvate; Glycerone; 3-Phospho-D-glycerate; D-Ribulose 5-phosphate; Methylamine; Acetyl phosphate; D-Xylulose 5-phosphate; CO; D-Glycerate; 2-Oxoadipate; D-Fructose 1,6-bisphosphate; Tyramine; Dimethylamine; Trimethylamine; Sulfoacetaldehyde; 2-Phospho-D-glycerate; Methanofuran; Coenzyme F420; Formylmethanofuran; O-Phospho-L-serine; S-Formylglutathione; N-Methyl-L-glutamate; Reduced coenzyme F420; Trimethylamine N-oxide; 5,6,7,8-Tetrahydromethanopterin; 5-Formyl-5,6,7,8-tetrahydromethanopterin; Methane; 3-Phosphonooxypyruvate; Coenzyme M; 2-(Methylthio)ethanesulfonate; 5,10-Methenyltetrahydromethanopterin; L-Malyl-CoA; 5,10-Methylenetetrahydromethanopterin; 5-Methyl-5,6,7,8-tetrahydromethanopterin; Coenzyme B; 5-Amino-6-(1-D-ribitylamino)uracil; Coenzyme M 7-mercaptoheptanoylthreonine-phosphate heterodisulfide; 3-Sulfopyruvate; D-arabino-Hex-3-ulose 6-phosphate; (2R)-O-Phospho-3-sulfolactate; (2R)-3-Sulfolactate; S-(Hydroxymethyl)glutathione; (R)-(Homo)2-citrate; 2-Oxopimelate; 2-Oxosuberate; 7-Oxoheptanoic acid; 7-Mercaptoheptanoic acid; 7-Mercaptoheptanoylthreonine; (-)-threo-Iso(homo)2-citrate; (R)-(Homo)3-citrate; (-)-threo-Iso(homo)3-citrate; 5-Methyl-H4SPT; Tetrahydrosarcinapterin; Coenzyme F420-3; Coenzyme F420-1; Coenzyme F420-0; 7,8-Didemethyl-8-hydroxy-5-deazariboflavin; (2S)-Lactyl-2-diphospho-5'-guanosine; (2S)-2-Phospholactate; cis-(Homo)2-aconitate; cis-(Homo)3-aconitate; gamma-Glutamyltyramine; (5-Formylfuran-3-yl)methyl phosphate; [5-(Aminomethyl)furan-3-yl]methyl phosphate; [5-(Aminomethyl)furan-3-yl]methyl diphosphate; (4-{4-[2-(gamma-L-Glutamylamino)ethyl]phenoxymethyl}furan-2-yl)methanamine; 5-Amino-5-(4-hydroxybenzyl)-6-(D-ribitylimino)-5,6-dihydrouracil; Dehydro coenzyme F420-0; Enolpyruvoyl-2-diphospho-5'-guanosine

This pathway is Methane metabolism - Rossellomorea marisflavi.
KEGG pathway rmf00680
Class: Metabolism > Energy metabolism

Methane is metabolized principally by methanotrophs and methanogens in the global carbon cycle. Methanotrophs consume methane as the only source of carbon, while methanogens produce methane as a metabolic byproduct. Methylotrophs, which are microorganisms that can obtain energy for growth by oxidizing one-carbon compounds, such as methanol and methane, are situated between methanotrophs and methanogens. Methanogens can obtain energy for growth by converting a limited number of substrates to methane under anaerobic conditions. Three types of methanogenic pathways are known: CO2 to methane, methanol to methane, and acetate to methane. Methanogens use 2-mercaptoethanesulfonate (CoM; coenzyme M) as the terminal methyl carrier in methanogenesis and have four enzymes for CoM biosynthesis. Coenzyme B-Coenzyme M heterodisulfide reductase (Hdr), requiring for the final reaction steps of methanogenic pathway, is divided into two types: cytoplasmic HdrABC in most methanogens and membrane-bound HdrED in Methanosarcina species. In methanotrophs and methyltrophs methane is oxidized to form formaldehyde, which is at the diverging point for further oxidation to CO2 for energy source and assimilation for biosynthesis. There are three pathways that convert formaldehyde to C2 or C3 compounds: serine pathway, ribulose monophosphate pathway, and xylulose monophosphate pathway. The first two pathways are found in prokaryotes and the third is found in yeast. As a special case of methylotrophs, various amines can be used as carbon sources in trimethylamine metabolism.

[Modules complete in this genome]
  Serine biosynthesis, glycerate-3P => serine (M00020)
  Formaldehyde assimilation, ribulose monophosphate pathway (M00345)

[Related pathways]
  Glycolysis / Gluconeogenesis; Pentose phosphate pathway; Glycine, serine and threonine metabolism; Lysine biosynthesis; Glyoxylate and dicarboxylate metabolism; Other carbon fixation pathways; Riboflavin metabolism; Folate biosynthesis; Nitrogen metabolism; Sulfur metabolism
